Organism: Enterovibrio coralii. Proteins placed by automatic annotation (unreviewed entries).

Member: UDP-N-acetylmuramate dehydrogenase (EC 1.3.1.98). Genes: murB (ATN88_25060, A0A135I2D6)
  UDP-N-acetyl-alpha-D-muramate + NADP(+) = UDP-N-acetyl-3-O-(1-carboxyvinyl)-alpha-D-glucosamine + NADPH + H(+) [RHEA:12248]
Member: glutamate racemase (EC 5.1.1.3). Genes: murI (ATN88_21165, A0A135IAT5)
  L-glutamate = D-glutamate [RHEA:12813]
Member: UDP-N-acetylglucosamine 1-carboxyvinyltransferase (EC 2.5.1.7). Genes: murA (ATN88_13600, A0A135I3P9)
  phosphoenolpyruvate + UDP-N-acetyl-alpha-D-glucosamine = UDP-N-acetyl-3-O-(1-carboxyvinyl)-alpha-D-glucosamine + phosphate [RHEA:18681]
Member: UDP-N-acetylmuramate--L-alanine ligase (EC 6.3.2.8). Genes: murC (ATN88_13740, A0A135I3S0)
  UDP-N-acetyl-alpha-D-muramate + L-alanine + ATP = UDP-N-acetyl-alpha-D-muramoyl-L-alanine + ADP + phosphate + H(+) [RHEA:23372]
Member: UDP-N-acetylmuramoyl-L-alanyl-D-glutamate--2,6-diaminopimelate ligase (EC 6.3.2.13). Genes: murE (ATN88_13710, A0A135I3S1)
  UDP-N-acetyl-alpha-D-muramoyl-L-alanyl-D-glutamate + meso-2,6-diaminopimelate + ATP = UDP-N-acetyl-alpha-D-muramoyl-L-alanyl-gamma-D-glutamyl-meso-2,6-diaminopimelate + ADP + phosphate + H(+) [RHEA:23676]
Member: peptidoglycan glycosyltransferase (EC 2.4.99.28). Genes: mrdB (ATN88_13140, A0A135I301), ftsW (ATN88_13730, A0A135I3R2), ATN88_13980 (A0A135I3U7), mrdB (ATN88_15685, A0A135I5J9)
  [GlcNAc-(1->4)-Mur2Ac(oyl-L-Ala-gamma-D-Glu-L-Lys-D-Ala-D-Ala)](n)-di-trans,octa-cis-undecaprenyl diphosphate + beta-D-GlcNAc-(1->4)-Mur2Ac(oyl-L-Ala-gamma-D-Glu-L-Lys-D-Ala-D-Ala)-di-trans,octa-cis-undecaprenyl diphosphate = [GlcNAc-(1->4)-Mur2Ac(oyl-L-Ala-gamma-D-Glu-L-Lys-D-Ala-D-Ala)](n+1)-di-trans,octa-cis-undecaprenyl diphosphate + di-trans,octa-cis-undecaprenyl diphosphate + H(+) [RHEA:23708]
Member: UDP-N-acetylmuramoyl-tripeptide--D-alanyl-D-alanine ligase (EC 6.3.2.10). Genes: murF (ATN88_13715, A0A135I3R9)
  D-alanyl-D-alanine + UDP-N-acetyl-alpha-D-muramoyl-L-alanyl-gamma-D-glutamyl-meso-2,6-diaminopimelate + ATP = UDP-N-acetyl-alpha-D-muramoyl-L-alanyl-gamma-D-glutamyl-meso-2,6-diaminopimeloyl-D-alanyl-D-alanine + ADP + phosphate + H(+) [RHEA:28374]
Member: phospho-N-acetylmuramoyl-pentapeptide-transferase (EC 2.7.8.13). Genes: mraY (ATN88_13720, A0A135I3Q4)
  UDP-N-acetyl-alpha-D-muramoyl-L-alanyl-gamma-D-glutamyl-meso-2,6-diaminopimeloyl-D-alanyl-D-alanine + di-trans,octa-cis-undecaprenyl phosphate = di-trans,octa-cis-undecaprenyl diphospho-N-acetyl-alpha-D-muramoyl-L-alanyl-D-glutamyl-meso-2,6-diaminopimeloyl-D-alanyl-D-alanine + UMP [RHEA:28386]
Other members. Genes: murJ (ATN88_15460, A0A135I2K3), ATN88_13130 (A0A135I312), ATN88_07500 (A0A135I508), ATN88_16365 (A0A135I5W7), ATN88_05640 (A0A135ICL3)

Pathway: peptidoglycan biosynthesis (cell wall biogenesis) in Enterovibrio coralii.
